MapMan bin: Protein biosynthesis > organelle machinery > mitochondrial ribosome biogenesis > small ribosomal subunit proteome > component uS13c or uS13m
Species: Glycine max
Database: MapMan bin assignment (MapMan store resource 533)
Identifier: 17.6.1.3.12
Parent bin: Protein biosynthesis > organelle machinery > mitochondrial ribosome biogenesis > small ribosomal subunit proteome

Genes assigned to this bin (1):
- RSP13 (ribosomal protein S13)
